GDP-L-fucose biosynthesis via de novo pathway in Pipra filicauda

Class: Nucleotide-sugar biosynthesis. Proteins placed by automatic annotation (unreviewed entries).

Sub-pathway: GDP-L-fucose from GDP-alpha-D-mannose
Step 1 of 2: GDP-mannose 4,6-dehydratase (EC 4.2.1.47). Genes: GMDS (A0A6J2H8Z3)
  GDP-alpha-D-mannose = GDP-4-dehydro-alpha-D-rhamnose + H2O [RHEA:23820]
Step 2 of 2: GDP-L-fucose synthase (EC 1.1.1.271). Genes: GFUS (A0A6J2GT18)
  GDP-beta-L-fucose + NADP(+) = GDP-4-dehydro-alpha-D-rhamnose + NADPH + H(+) [RHEA:18885]
